# 949422 targets

Organism: Arabidopsis lyrata
Source: PlantRegMap
Method: promoter scan with the factor's binding motif, no further support

Genes with the motif in their promoter (1064):
311321, 311764, 312453, 312583, 312683, 312791, 313100, 313119, 314088, 314367, 314462, 314913, 314953, 315031, 315228, 315251, 315690, 315935, 316003, 316165, 316299, 316317, 316436, 316620, 316772,
316898, 317076, 317667, 317739, 318143, 318152, 318477, 319343, 319991, 320173, 320206, 320208, 320472, 320744, 320921, 320951, 321144, 321280, 322499, 323150, 323187, 323362, 323485, 323720, 324008,
324032, 324152, 324175, 324401, 325207, 325438, 326030, 326329, 327627, 327819, 328082, 328109, 328588, 328832, 328837, 329260, 329383, 329412, 329610, 329916, 331046, 331322, 331330, 331604, 331828,
332313, 332399, 332533, 332986, 333009, 333087, 333392, 333410, 333980, 334480, 334590, 335470, 336359, 336489, 336931, 337332, 337923, 337983, 338073, 338077, 338247, 340237, 340552, 341076, 341138,
341194, 342163, 342703, 343780, 343858, 344261, 344410, 344831, 344955, 345526, 345529, 345530, 347077, 347512, 347608, 348042, 348313, 350135, 350224, 351269, 351278, 351449, 352092, 352843, 353160,
353523, 353787, 353788, 354063, 354746, 354789, 355089, 355259, 355435, 355720, 355993, 356074, 356183, 356189, 356210, 357809, 358466, 358506, 358769, 358770, 359263, 359798, 470069, 470281, 470302,
470341, 470598, 470704, 470771, 470966, 471022, 471093, 471177, 471225, 471338, 471341, 471353, 471402, 471418, 471429, 471431, 471522, 471680, 471812, 471893, 471933, 472187, 472214, 472249, 472530,
472704, 472890, 472903, 472905, 472906, 473035, 473105, 473338, 473360, 473384, 473461, 473481, 473564, 473583, 473593, 473645, 473681, 473876, 473903, 473916, 474030, 474111, 474176, 474325, 474352,
474386, 474402, 474468, 474533, 474551, 474572, 474829, 474837, 474954, 474975, 475086, 475149, 475155, 475221, 475503, 475521, 475649, 475746, 475760, 476100, 476312, 476540, 476652, 476679, 476725,
476774, 476839, 476884, 476923, 476938, 476994, 477006, 477157, 477223, 477286, 477291, 477396, 477449, 477484, 477997, 477999, 478246, 478301, 478311, 478337, 478632, 478663, 478769, 478776, 478777,
478800, 478837, 478847, 478962, 479060, 479105, 479290, 479422, 479524, 479633, 479641, 479757, 479795, 479832, 479877, 479888, 479890, 479959, 479992, 480044, 480045, 480096, 480186, 480192, 480210,
480330, 480466, 480584, 480699, 480885, 481078, 481086, 481239, 481281, 481379, 481471, 481490, 481556, 481828, 481856, 481930, 481980, 481988, 482029, 482053, 482410, 482423, 482625, 482629, 482655,
482732, 482844, 482852, 482868, 482919, 482957, 483049, 483165, 483374, 483465, 483562, 483652, 483688, 483726, 483727, 483780, 484253, 484296, 484316, 484361, 484434, 484524, 484560, 484655, 484689,
484699, 484700, 484805, 484840, 484921, 484977, 485055, 485061, 485145, 485183, 485189, 485205, 485272, 485279, 485282, 485316, 485494, 485548, 485555, 485556, 485653, 485699, 485820, 485918, 485957,
485965, 486012, 486031, 486071, 486217, 486246, 486247, 486294, 486375, 486390, 486462, 486521, 486544, 486551, 486562, 486615, 486620, 486730, 486853, 486934, 486945, 486963, 486997, 487115, 487160,
487227, 487386, 487451, 487508, 487538, 487619, 487648, 487679, 487754, 487980, 488011, 488094, 488181, 488325, 488373, 488375, 488575, 488703, 488790, 488795, 488862, 488975, 488990, 489113, 489305,
489310, 489352, 489375, 489386, 489503, 489530, 489650, 489729, 490050, 490065, 490079, 490084, 490118, 490325, 490375, 490418, 490530, 490609, 490774, 490939, 491017, 491019, 491041, 491143, 491238,
491240, 491347, 491447, 491571, 491668, 491750, 491757, 491900, 491901, 492062, 492071, 492103, 492200, 492223, 492289, 492540, 492972, 492992, 493034, 493074, 493077, 493155, 493178, 493257, 493326,
493415, 493473, 493531, 493576, 493585, 493747, 493786, 493805, 493991, 494013, 494063, 494085, 494100, 494109, 494263, 494277, 494329, 494421, 494572, 494654, 494675, 494697, 494774, 494807, 494910,
495036, 495073, 495230, 495287, 495357, 495449, 495503, 495683, 495848, 495935, 495944, 496203, 496205, 496281, 496285, 496448, 496682, 496683, 496732, 496800, 496808, 496816, 496957, 497051, 497127,
497456, 887414, 887507, 887549, 887616, 887754, 887808, 887906, 888247, 888630, 888992, 889070, 889422, 889682, 889762, 889827, 889838, 889885, 890006, 890173, 890188, 890243, 890279, 890445, 890999,
891062, 891321, 891841, 893447, 893569, 893620, 893746, 894156, 894259, 894413, 894517, 894531, 894565, 894732, 894808, 894810, 894935, 895016, 895306, 895431, 895486, 895493, 895999, 896096, 896376,
896491, 896700, 896724, 896904, 897054, 897419, 897853, 897855, 897856, 897957, 897983, 898172, 898661, 898786, 898920, 899080, 899270, 899505, 899663, 899715, 899750, 899859, 899875, 899891, 900014,
900051, 900074, 900077, 900114, 900118, 900133, 900224, 900448, 900503, 900997, 901205, 901286, 901307, 901596, 901652, 901667, 901732, 901830, 901971, 902103, 902253, 902342, 902651, 902774, 902806,
902931, 902946, 903019, 903036, 903806, 903974, 904016, 904746, 905514, 905520, 905525, 905615, 905677, 905724, 905809, 905861, 905917, 906767, 906918, 907025, 907125, 907172, 907180, 907240, 907284,
907330, 907331, 907442, 907490, 907538, 907632, 907781, 907782, 907960, 907971, 908134, 908192, 908302, 908335, 908520, 908810, 908840, 908971, 909257, 909736, 909865, 910236, 910364, 910662, 910883,
910982, 911036, 911037, 911039, 911073, 911153, 911419, 912035, 912066, 912079, 912172, 912233, 912452, 913483, 913507, 913561, 913673, 913685, 913812, 913849, 913932, 913994, 914444, 914561, 914595,
914606, 914817, 914837, 914863, 914930, 914989, 915119, 915197, 915237, 915474, 915672, 915958, 916171, 916200, 916274, 916289, 916535, 916555, 916639, 916815, 916864, 917090, 917311, 917392, 917537,
918087, 918088, 918108, 918359, 918621, 918667, 918673, 918722, 918819, 918832, 918919, 919100, 919137, 919251, 919255, 919343, 919392, 919535, 920114, 920122, 920609, 920643, 920833, 920861, 921000,
921199, 921354, 921505, 921722, 921729, 921730, 921778, 921894, 922139, 922186, 922251, 922355, 922444, 922451, 922501, 922830, 922926, 922999, 923063, 923116, 923213, 923251, 923395, 923468, 923588,
923610, 923612, 923689, 923695, 923873, 923952, 924017, 924018, 924035, 924087, 924149, 924296, 924323, 924376, 924476, 924518, 924531, 924653, 924834, 924983, 925080, 925110, 925310, 925437, 925601,
926301, 926315, 926384, 926427, 926669, 926720, 926873, 926916, 926940, 926969, 927037, 927222, 927355, 927522, 927581, 927592, 927644, 927659, 927706, 927724, 927835, 927854, 927919, 928205, 928207,
928275, 928299, 928699, 928790, 929158, 929238, 929425, 929450, 929465, 930066, 930274, 930378, 930418, 930449, 930499, 930556, 930557, 930633, 930651, 930652, 930665, 930733, 930782, 930812, 930821,
930908, 930960, 931066, 931278, 931413, 931485, 931486, 931488, 931491, 931500, 931549, 931794, 931831, 931927, 932118, 932159, 932180, 932329, 932396, 932559, 932567, 932577, 932578, 932635, 932655,
932662, 932745, 932797, 932826, 932842, 932927, 933148, 933186, 933307, 933338, 933501, 933670, 933675, 933746, 933769, 933796, 933797, 933860, 933867, 933891, 934119, 934258, 934782, 934823, 934830,
934882, 934925, 935008, 935018, 935096, 935186, 935204, 935321, 935595, 935665, 935723, 935763, 935864, 935936, 935946, 936073, 936168, 936371, 936534, 936538, 936721, 936758, 936765, 936810, 936877,
936962, 937010, 937141, 937195, 937235, 937512, 937613, 937729, 937737, 937882, 937974, 938054, 938088, 938143, 938377, 938438, 938524, 938626, 938671, 938801, 938802, 938914, 939034, 939173, 939283,
939309, 939394, 939414, 939415, 939531, 939636, 939701, 939714, 939716, 939718, 940012, 940654, 940842, 941256, 941318, 941442, 941620, 941621, 941962, 942143, 942208, 942413, 942489, 942571, 942615,
942774, 942890, 943283, 943474, 943595, 943663, 943665, 943680, 943724, 943775, 943822, 943869, 944028, 944105, 944318, 944382, 944464, 944592, 944648, 944727, 945187, 945198, 945255, 945277, 945280,
945679, 945736, 946045, 946190, 946451, 946560, 946574, 946584, 946589, 946622, 946645, 946654, 946752, 946872, 946959, 946996, 947013, 947095, 947096, 947208, 947354, 947372, 947385, 947488, 947636,
947764, 947831, 947846, 947847, 947883, 947892, 947898, 947908, 947953, 947960, 948061, 948196, 948260, 948358, 948371, 948572, 948631, 948772, 948793, 948934, 948961, 949042, 949197, 949229, 949262,
949422, 949463, 949484, 949543, 949566, 949695, 949772, 949982, 950042, 950101, 950163, 950202, 950230, 950279, 950466, 950708, 950712, 950731, 950751, 950814, 950876, 951016, 951074, 951091, 951103,
951127, 951243, 951254, 951257, 951271, 951390, 951673, 951675, 951828, 952040, 952162, 952263, 952372, 952588
